Transport, Inner Membrane in Nocardioides luteus BAFB
Subsystem of EMBL GEMs Nocardioides luteus BAFB, a genome-scale metabolic model of Nocardioides luteus BAFB. It holds 150 reactions and 91 genes.
The model file names no subsystems; reactions are grouped by the subsystem or pathway that their identifiers have in BiGG, VMH, KEGG or MetaCyc, so a group may be only a fragment of its pathway.

1. 1,2 diacylglycerol transport via flipping (periplasm to cytoplasm, n-C12:0)
   1,2-Diacyl-sn-glycerol (didodecanoyl, n-C12:0) [periplasm] => 1,2-Diacyl-sn-glycerol (didodecanoyl, n-C12:0) [cytosol]

2. 1,2 diacylglycerol transport via flipping (periplasm to cytoplasm, n-C14:0)
   1,2-Diacyl-sn-glycerol (ditetradecanoyl, n-C14:0) [periplasm] => 1,2-Diacyl-sn-glycerol (ditetradecanoyl, n-C14:0) [cytosol]

3. 1,2 diacylglycerol transport via flipping (periplasm to cytoplasm, n-C14:1)
   1,2-Diacyl-sn-glycerol (ditetradec-7-enoyl, n-C14:1) [periplasm] => 1,2-Diacyl-sn-glycerol (ditetradec-7-enoyl, n-C14:1) [cytosol]

4. 1,2 diacylglycerol transport via flipping (periplasm to cytoplasm, n-C16:1)
   1,2-Diacyl-sn-glycerol (dihexadec-9-enoyl, n-C16:1) [periplasm] => 1,2-Diacyl-sn-glycerol (dihexadec-9-enoyl, n-C16:1) [cytosol]

5. 1,2 diacylglycerol transport via flipping (periplasm to cytoplasm, n-C18:0)
   1,2-Diacyl-sn-glycerol (dioctadecanoyl, n-C18:0) [periplasm] => 1,2-Diacyl-sn-glycerol (dioctadecanoyl, n-C18:0) [cytosol]

6. 1,2 diacylglycerol transport via flipping (periplasm to cytoplasm, n-C18:1)
   1,2-Diacyl-sn-glycerol (dioctadec-11-enoyl, n-C18:1) [periplasm] => 1,2-Diacyl-sn-glycerol (dioctadec-11-enoyl, n-C18:1) [cytosol]

7. 2-Acyl-sn-glycero-3-phosphatidate (n-C14:1) transporter via facilitated diffusion (periplasm)
   2-tetradec-7-enoyl-sn-glycerol 3-phosphate [periplasm] => 2-tetradec-7-enoyl-sn-glycerol 3-phosphate [cytosol]

8. 2-Acyl-sn-glycero-3-phosphatidate (n-C16:1) transporter via facilitated diffusion (periplasm)
   2-hexadec-9-enoyl-sn-glycerol 3-phosphate [periplasm] => 2-hexadec-9-enoyl-sn-glycerol 3-phosphate [cytosol]

9. 2-Acyl-sn-glycero-3-phosphoethanolamine (n-C12:0) transporter via facilitated diffusion (periplasm)
   2-Acyl-sn-glycero-3-phosphoethanolamine (n-C12:0) [periplasm] => 2-Acyl-sn-glycero-3-phosphoethanolamine (n-C12:0) [cytosol]

10. 2-Acyl-sn-glycero-3-phosphoethanolamine (n-C14:0) transporter via facilitated diffusion (periplasm)
   2-Acyl-sn-glycero-3-phosphoethanolamine (n-C14:0) [periplasm] => 2-Acyl-sn-glycero-3-phosphoethanolamine (n-C14:0) [cytosol]

11. 2-Acyl-sn-glycero-3-phosphoethanolamine (n-C14:1) transporter via facilitated diffusion (periplasm)
   2-Acyl-sn-glycero-3-phosphoethanolamine (n-C14:1) [periplasm] => 2-Acyl-sn-glycero-3-phosphoethanolamine (n-C14:1) [cytosol]

12. 2-Acyl-sn-glycero-3-phosphoethanolamine (n-C16:0) transporter via facilitated diffusion (periplasm)
   2-Acyl-sn-glycero-3-phosphoethanolamine (n-C16:0) [periplasm] => 2-Acyl-sn-glycero-3-phosphoethanolamine (n-C16:0) [cytosol]

13. 2-Acyl-sn-glycero-3-phosphoethanolamine (n-C16:1) transporter via facilitated diffusion (periplasm)
   2-Acyl-sn-glycero-3-phosphoethanolamine (n-C16:1) [periplasm] => 2-Acyl-sn-glycero-3-phosphoethanolamine (n-C16:1) [cytosol]

14. 2-Acyl-sn-glycero-3-phosphoethanolamine (n-C18:0) transporter via facilitated diffusion (periplasm)
   2-Acyl-sn-glycero-3-phosphoethanolamine (n-C18:0) [periplasm] => 2-Acyl-sn-glycero-3-phosphoethanolamine (n-C18:0) [cytosol]

15. 2-Acyl-sn-glycero-3-phosphoethanolamine (n-C18:1) transporter via facilitated diffusion (periplasm)
   2-Acyl-sn-glycero-3-phosphoethanolamine (n-C18:1) [periplasm] => 2-Acyl-sn-glycero-3-phosphoethanolamine (n-C18:1) [cytosol]

16. 2DHGLCNkt tpp
   H+ [periplasm] + 2-Dehydro-D-gluconate [periplasm] => H+ [cytosol] + 2-Dehydro-D-gluconate [cytosol]
   Genes: WP_045551291.1

17. H+/Isovalerate symport (periplasm)
   H+ [periplasm] + 3-Methylbutanoic acid [periplasm] => H+ [cytosol] + 3-Methylbutanoic acid [cytosol]
   Genes: WP_045547681.1

18. Na+/Isovalerate symport (periplasm)
   Sodium [periplasm] + 3-Methylbutanoic acid [periplasm] => Sodium [cytosol] + 3-Methylbutanoic acid [cytosol]
   Genes: WP_045547681.1

19. 4 hydroxyphenylacetate transport in via proton symport periplasm
   H+ [periplasm] + 4-Hydroxyphenylacetate [periplasm] => H+ [cytosol] + 4-Hydroxyphenylacetate [cytosol]
   Genes: WP_045547281.1

20. Acetate reversible transport via proton symport (periplasm)
   Acetate [periplasm] + H+ [periplasm] <=> Acetate [cytosol] + H+ [cytosol]
   Genes: WP_045547681.1

21. Na+/Acetate symport (periplasm)
   Acetate [periplasm] + Sodium [periplasm] <=> Acetate [cytosol] + Sodium [cytosol]
   Genes: WP_045547681.1

22. Adenine transport via proton symport (reversible) (periplasm)
   Adenine [periplasm] + H+ [periplasm] <=> Adenine [cytosol] + H+ [cytosol]
   Genes: WP_045551065.1

23. Adenosine transport in via proton symport (periplasm)
   Adenosine [periplasm] + H+ [periplasm] <=> Adenosine [cytosol] + H+ [cytosol]

24. D-alanyl-D-alanine (DalaDala) transport via ABC system (periplasm)
   ATP [cytosol] + H2O [cytosol] + D-Alanyl-D-alanine [periplasm] => ADP [cytosol] + D-Alanyl-D-alanine [cytosol] + H+ [cytosol] + Phosphate [cytosol]
   Genes: WP_045548229.1 and WP_045549309.1 and WP_045549310.1 and WP_045549774.1 and WP_084101182.1

25. Allantoin transport in via proton symport (periplasm)
   Allantoin [periplasm] + H+ [periplasm] <=> Allantoin [cytosol] + H+ [cytosol]
   Genes: WP_045551133.1

26. L-arabinose transport via proton antiport (periplasm)
   L-Arabinose [cytosol] + H+ [periplasm] => H+ [cytosol] + L-Arabinose [periplasm]
   Genes: WP_045550002.1 or WP_045551016.1

27. L-asparagine reversible transport via proton symport (periplasm)
   L-Asparagine [periplasm] + H+ [periplasm] <=> L-Asparagine [cytosol] + H+ [cytosol]
   Genes: WP_045548082.1

28. Arsenite efflux via ATP hydrolysis (periplasm), EC 3.6.3.16
   Arsenite [cytosol] + ATP [cytosol] + H2O [cytosol] => ADP [cytosol] + H+ [cytosol] + Phosphate [cytosol] + Arsenite [periplasm]
   Genes: WP_045547397.1

29. Arsenate reversible transport via symport (periplasm)
   H+ [periplasm] + Arsenate [periplasm] <=> Arsenate [cytosol] + H+ [cytosol]
   Genes: WP_045548877.1

30. L-aspartate transport in via proton symport (periplasm)
   L-Aspartate [periplasm] + H+ [periplasm] => L-Aspartate [cytosol] + H+ [cytosol]
   Genes: WP_045551345.1

31. Butanesulfonate transport via ABC system (periplasm)
   ATP [cytosol] + H2O [cytosol] + Butanesulfonate [periplasm] => ADP [cytosol] + Butanesulfonate [cytosol] + H+ [cytosol] + Phosphate [cytosol]
   Genes: (WP_008357082.1 and WP_045547614.1 and WP_084101648.1) or (WP_045547614.1 and WP_045547616.1 and WP_084101648.1)

32. Butyrate transport via proton symport, reversible (periplasm)
   Butyrate (n-C4:0) [periplasm] + H+ [periplasm] <=> Butyrate (n-C4:0) [cytosol] + H+ [cytosol]
   Genes: WP_045547681.1

33. Butyrate transport via sodium symport (periplasm)
   Butyrate (n-C4:0) [periplasm] + Sodium [periplasm] => Butyrate (n-C4:0) [cytosol] + Sodium [cytosol]
   Genes: WP_045547681.1

34. Benzoate transport in via proton symport (periplasm)
   H+ [periplasm] + Benzoate [periplasm] => H+ [cytosol] + Benzoate [cytosol]
   Genes: WP_084100670.1

35. Cellobiose transport via PEPPyr PTS
   Phosphoenolpyruvate [cytosol] + Cellobiose [extracellular space] => Pyruvate [cytosol] + 6pgg c [cytosol]

36. Pyruvate reversible transport via proton symport (periplasm)
   H+ [periplasm] + Pyruvate [periplasm] <=> H+ [cytosol] + Pyruvate [cytosol]
   Genes: WP_045547681.1

37. L-Cysteinylglycine (Cys-Gly) transport via ABC system (periplasm)
   ATP [cytosol] + H2O [cytosol] + Cys-Gly [periplasm] => ADP [cytosol] + Cys-Gly [cytosol] + H+ [cytosol] + Phosphate [cytosol]
   Genes: WP_045548229.1 and WP_045549309.1 and WP_045549310.1 and WP_045549774.1 and WP_084101182.1

38. CITt kt
   Citrate [periplasm] + H+ [periplasm] => Citrate [cytosol] + H+ [cytosol]
   Genes: WP_045547888.1

39. CO2 transporter via diffusion (periplasm)
   CO2 [periplasm] <=> CO2 [cytosol]
   Genes: none (spontaneous)

40. D-carnitine outward transport (H+ antiport)
   D-Carnitine [periplasm] + H+ [periplasm] <=> D-Carnitine [cytosol] + H+ [cytosol]
   Genes: WP_045550025.1

41. L-carnitine outward transport (H+ antiport)
   L-Carnitine [periplasm] + H+ [periplasm] <=> L-Carnitine [cytosol] + H+ [cytosol]
   Genes: WP_045550025.1

42. Crotonobetaine transport via ABC system (periplasm)
   ATP [cytosol] + H2O [cytosol] + Crotonobetaine [periplasm] => ADP [cytosol] + Crotonobetaine [cytosol] + H+ [cytosol] + Phosphate [cytosol]

43. Cronobetaine outward transport (H+ antiport)
   Crotonobetaine [periplasm] + H+ [periplasm] <=> Crotonobetaine [cytosol] + H+ [cytosol]
   Genes: WP_045550025.1

44. D-alanine transport in via proton symport (periplasm)
   D-Alanine [periplasm] + H+ [periplasm] => D-Alanine [cytosol] + H+ [cytosol]

45. D-lactate transport via proton symport (periplasm)
   H+ [periplasm] + D-Lactate [periplasm] <=> H+ [cytosol] + D-Lactate [cytosol]
   Genes: WP_045548075.1

46. Ethanesulfonate transport via ABC system (periplasm)
   ATP [cytosol] + H2O [cytosol] + Ethanesulfonate [periplasm] => ADP [cytosol] + Ethanesulfonate [cytosol] + H+ [cytosol] + Phosphate [cytosol]
   Genes: (WP_008357082.1 and WP_045547614.1 and WP_084101648.1) or (WP_045547614.1 and WP_045547616.1 and WP_084101648.1)

47. Ethanol reversible transport via diffusion (periplasm)
   Ethanol [periplasm] <=> Ethanol [cytosol]
   Genes: none (spontaneous)

48. Fatty-acid--CoA ligase (isobutanoate transport via vectoral Co-A coupling)
   ATP [cytosol] + CoA [cytosol] + H+ [periplasm] + Isobutyrate [periplasm] => AMP [cytosol] + H+ [cytosol] + Diphosphate [cytosol] + Isobutyryl-CoA [cytosol]
   Genes: WP_045547640.1

49. Fatty-acid--CoA ligase (butanoate transport via vectoral Co-A coupling)
   ATP [cytosol] + CoA [cytosol] + Butyrate (n-C4:0) [periplasm] + H+ [periplasm] => AMP [cytosol] + Butanoyl-CoA [cytosol] + H+ [cytosol] + Diphosphate [cytosol]
   Genes: WP_045547640.1

50. Fatty-acid--CoA ligase (isovalerate transport via vectoral Co-A coupling)
   ATP [cytosol] + CoA [cytosol] + H+ [periplasm] + 3-Methylbutanoic acid [periplasm] => AMP [cytosol] + H+ [cytosol] + Diphosphate [cytosol] + Isovaleryl-CoA [cytosol]
   Genes: WP_045547640.1

51. Iron (II) transport via ABC system (GTP) (periplasm)
   GTP [cytosol] + H2O [cytosol] + Fe2+ [periplasm] => Fe2+ [cytosol] + GDP [cytosol] + H+ [cytosol] + Phosphate [cytosol]
   Genes: WP_045549868.1

52. Iron (III) transport via ABC system (GTP) (periplasm)
   GTP [cytosol] + H2O [cytosol] + Fe3+ [periplasm] => Fe3+ [cytosol] + GDP [cytosol] + H+ [cytosol] + Phosphate [cytosol]
   Genes: WP_045549868.1

53. Enterochelin transport2 via ABC system periplasm
   ATP [cytosol] + Enterochelin [cytosol] + H2O [cytosol] => ADP [cytosol] + H+ [cytosol] + Phosphate [cytosol] + Enterochelin [periplasm]
   Genes: WP_045549969.1

54. Enterochelin transport (secretion)
   Enterochelin [cytosol] + H+ [periplasm] => H+ [cytosol] + Enterochelin [periplasm]
   Genes: WP_045548266.1

55. Sn-glycerol-3-phosphocholine transport via ABC system (periplasm)
   ATP [cytosol] + H2O [cytosol] + Sn-Glycero-3-phosphocholine [periplasm] => ADP [cytosol] + Sn-Glycero-3-phosphocholine [cytosol] + H+ [cytosol] + Phosphate [cytosol]
   Genes: WP_045546790.1 and WP_045548368.1 and WP_045550824.1 and WP_052693479.1

56. Sn-glycerol-3-phosphoethanolamine transport via ABC system (periplasm)
   ATP [cytosol] + H2O [cytosol] + Sn-Glycero-3-phosphoethanolamine [periplasm] => ADP [cytosol] + Sn-Glycero-3-phosphoethanolamine [cytosol] + H+ [cytosol] + Phosphate [cytosol]
   Genes: WP_045546790.1 and WP_045548368.1 and WP_045550824.1 and WP_052693479.1

57. Sn-glycerol-3-phosphoglycerol transport via ABC system (periplasm)
   ATP [cytosol] + H2O [cytosol] + Glycerophosphoglycerol [periplasm] => ADP [cytosol] + Glycerophosphoglycerol [cytosol] + H+ [cytosol] + Phosphate [cytosol]
   Genes: WP_045546790.1 and WP_045548368.1 and WP_045550824.1 and WP_052693479.1

58. D-galactose transport via ABC system (periplasm), EC 3.6.3.17
   ATP [cytosol] + H2O [cytosol] + D-Galactose [periplasm] => ADP [cytosol] + D-Galactose [cytosol] + H+ [cytosol] + Phosphate [cytosol]
   Genes: (WP_045547338.1 and WP_045547360.1 and WP_045548593.1) or (WP_045547338.1 and WP_045547339.1 and WP_045547340.1 and WP_045547360.1)

59. D-galactose transport in via proton symport (periplasm)
   D-Galactose [periplasm] + H+ [periplasm] => D-Galactose [cytosol] + H+ [cytosol]
   Genes: WP_052694029.1

60. D-gluconate transport via proton symport, reversible (periplasm)
   D-Gluconate [periplasm] + H+ [periplasm] <=> D-Gluconate [cytosol] + H+ [cytosol]
   Genes: WP_045550458.1 or WP_045551627.1

61. D-glucarate transport via proton symport, reversible (periplasm)
   D-Glucarate [periplasm] + H+ [periplasm] <=> D-Glucarate [cytosol] + H+ [cytosol]
   Genes: WP_045550135.1

62. D-glucose transport in via proton symport (periplasm)
   D-Glucose [periplasm] + H+ [periplasm] => D-Glucose [cytosol] + H+ [cytosol]
   Genes: WP_052694029.1

63. L-glutamate transport via proton symport, reversible (periplasm)
   L-Glutamate [periplasm] + H+ [periplasm] <=> L-Glutamate [cytosol] + H+ [cytosol]
   Genes: WP_045551345.1

64. Glycine betaine transport via proton symport (periplasm)
   Glycine betaine [periplasm] + H+ [periplasm] => Glycine betaine [cytosol] + H+ [cytosol]
   Genes: WP_045550025.1

65. Sn-Glycerol 3-phosphate transport via ABC system (periplasm), EC 3.6.3.20
   ATP [cytosol] + H2O [cytosol] + Glycerol 3-phosphate [periplasm] => ADP [cytosol] + Glycerol 3-phosphate [cytosol] + H+ [cytosol] + Phosphate [cytosol]
   Genes: WP_045546790.1 and WP_045548368.1 and WP_045550824.1 and WP_052693479.1

66. Glycolate transport via proton symport, reversible (periplasm)
   Glycolate [periplasm] + H+ [periplasm] <=> Glycolate [cytosol] + H+ [cytosol]
   Genes: WP_045548075.1

67. Glycerol transport via channel (periplasm)
   Glycerol [cytosol] <=> Glycerol [periplasm]
   Genes: WP_045549226.1 (can also be spontaneous)

68. Guanosine transport in via proton symport (periplasm)
   Guanosine [periplasm] + H+ [periplasm] => Guanosine [cytosol] + H+ [cytosol]

69. H2O transport via diffusion (periplasm)
   H2O [periplasm] <=> H2O [cytosol]
   Genes: WP_071327002.1 (can also be spontaneous)

70. 3-hydroxycinnamic acid transport via proton symport, reversible (periplasm)
   3-hydroxycinnamic acid [periplasm] + H+ [periplasm] <=> 3-hydroxycinnamic acid [cytosol] + H+ [cytosol]
   Genes: WP_084101562.1

71. Hexanoate transport via proton symport, reversible (periplasm)
   H+ [periplasm] + Hexanoate (n-C6:0) [periplasm] <=> H+ [cytosol] + Hexanoate (n-C6:0) [cytosol]

72. L-histidine transport via ABC system (periplasm), EC 3.6.3.21
   ATP [cytosol] + H2O [cytosol] + L-Histidine [periplasm] => ADP [cytosol] + H+ [cytosol] + L-Histidine [cytosol] + Phosphate [cytosol]
   Genes: (WP_045546940.1 and WP_045549874.1) or (WP_045549085.1 and WP_045549086.1 and WP_052693583.1 and WP_071327100.1 and WP_084101481.1)

73. 3-(3-hydroxyphenyl)propionate transport via proton symport, reversible (periplasm)
   3-(3-hydroxy-phenyl)propionate [periplasm] + H+ [periplasm] <=> 3-(3-hydroxy-phenyl)propionate [cytosol] + H+ [cytosol]
   Genes: WP_084101562.1

74. ICITt kt
   H+ [periplasm] + Isocitrate [periplasm] <=> H+ [cytosol] + Isocitrate [cytosol]
   Genes: WP_045547888.1

75. L-isoleucine transport via ABC system (periplasm)
   ATP [cytosol] + H2O [cytosol] + L-Isoleucine [periplasm] => ADP [cytosol] + H+ [cytosol] + L-Isoleucine [cytosol] + Phosphate [cytosol]
   Genes: (WP_045547604.1 and WP_045549551.1 and WP_045549552.1 and WP_045550343.1 and WP_052693623.1) or (WP_045547604.1 and WP_045549551.1 and WP_045549552.1 and WP_045551759.1 and WP_052693623.1) or (WP_045549550.1 and WP_045549551.1 and WP_045549552.1 and WP_045550220.1 and WP_045551758.1)

76. Na+/myo-inositol symporter (periplasm)
   Myo-Inositol [periplasm] + Sodium [periplasm] => Myo-Inositol [cytosol] + Sodium [cytosol]
   Genes: WP_045547721.1

77. Inosine transport in via proton symport (periplasm)
   H+ [periplasm] + Inosine [periplasm] <=> H+ [cytosol] + Inosine [cytosol]

78. Isethionate transport via ABC system (periplasm)
   ATP [cytosol] + H2O [cytosol] + Isethionic acid [periplasm] => ADP [cytosol] + H+ [cytosol] + Isethionic acid [cytosol] + Phosphate [cytosol]
   Genes: (WP_008357082.1 and WP_045547614.1 and WP_084101648.1) or (WP_045547614.1 and WP_045547616.1 and WP_084101648.1)

79. Lactose transport via proton aniport (periplasm)
   Lactose [cytosol] + H+ [periplasm] => H+ [cytosol] + Lactose [periplasm]
   Genes: WP_045550002.1 or WP_045551016.1

80. L-leucine transport via ABC system (periplasm)
   ATP [cytosol] + H2O [cytosol] + L-Leucine [periplasm] => ADP [cytosol] + H+ [cytosol] + L-Leucine [cytosol] + Phosphate [cytosol]
   Genes: (WP_045547604.1 and WP_045549551.1 and WP_045549552.1 and WP_045550343.1 and WP_052693623.1) or (WP_045547604.1 and WP_045549551.1 and WP_045549552.1 and WP_045551759.1 and WP_052693623.1) or (WP_045549085.1 and WP_045549086.1 and WP_052693583.1 and WP_071327100.1 and WP_084101481.1) or (WP_045549550.1 and WP_045549551.1 and WP_045549552.1 and WP_045550220.1 and WP_045551758.1)

81. L-lactate reversible transport via proton symport (periplasm)
   H+ [periplasm] + L-Lactate [periplasm] <=> H+ [cytosol] + L-Lactate [cytosol]
   Genes: WP_045548075.1

82. Methanol reversible transport via diffusion (periplasm)
   Methanol [periplasm] <=> Methanol [cytosol]
   Genes: none (spontaneous)

83. Manganese (Mn+2) transport in via proton symport (periplasm)
   H+ [periplasm] + Mn2+ [periplasm] => H+ [cytosol] + Mn2+ [cytosol]
   Genes: WP_045547090.1

84. Methanesulfonate transport via ABC system (periplasm)
   ATP [cytosol] + H2O [cytosol] + Methanesulfonate [periplasm] => ADP [cytosol] + H+ [cytosol] + Methanesulfonate [cytosol] + Phosphate [cytosol]
   Genes: (WP_008357082.1 and WP_045547614.1 and WP_084101648.1) or (WP_045547614.1 and WP_045547616.1 and WP_084101648.1)

85. XYLtpp
   M-Xylene [periplasm] <=> M-Xylene [cytosol]

86. Nitrate transport in via proton symport (periplasm)
   H+ [periplasm] + Nitrate [periplasm] => H+ [cytosol] + Nitrate [cytosol]

87. Oxalate:Formate antiporter (periplasm)
   Formate [cytosol] + Oxalate [periplasm] <=> Oxalate [cytosol] + Formate [periplasm]

88. Phosphatidate transport via ABC system (n-C12:0, periplasm)
   ATP [cytosol] + H2O [cytosol] + 1,2-didodecanoyl-sn-glycerol 3-phosphate [cytosol] => ADP [cytosol] + H+ [cytosol] + Phosphate [cytosol] + 1,2-didodecanoyl-sn-glycerol 3-phosphate [periplasm]
   Genes: WP_045547047.1 or WP_084101145.1

89. Phosphatidate transport via ABC system (n-C14:0, periplasm)
   ATP [cytosol] + H2O [cytosol] + 1,2-ditetradecanoyl-sn-glycerol 3-phosphate [cytosol] => ADP [cytosol] + H+ [cytosol] + Phosphate [cytosol] + 1,2-ditetradecanoyl-sn-glycerol 3-phosphate [periplasm]
   Genes: WP_045547047.1 or WP_084101145.1

90. Phosphatidate transport via ABC system (n-C14:1, periplasm)
   ATP [cytosol] + H2O [cytosol] + 1,2-ditetradec-7-enoyl-sn-glycerol 3-phosphate [cytosol] => ADP [cytosol] + H+ [cytosol] + Phosphate [cytosol] + 1,2-ditetradec-7-enoyl-sn-glycerol 3-phosphate [periplasm]
   Genes: WP_045547047.1 or WP_084101145.1

91. Phosphatidate transport via ABC system (n-C16:0, periplasm)
   ATP [cytosol] + H2O [cytosol] + 1,2-dihexadecanoyl-sn-glycerol 3-phosphate [cytosol] => ADP [cytosol] + H+ [cytosol] + Phosphate [cytosol] + 1,2-dihexadecanoyl-sn-glycerol 3-phosphate [periplasm]
   Genes: WP_045547047.1 or WP_084101145.1

92. Phosphatidate transport via ABC system (n-C16:1, periplasm)
   ATP [cytosol] + H2O [cytosol] + 1,2-dihexadec-9-enoyl-sn-glycerol 3-phosphate [cytosol] => ADP [cytosol] + H+ [cytosol] + Phosphate [cytosol] + 1,2-dihexadec-9-enoyl-sn-glycerol 3-phosphate [periplasm]
   Genes: WP_045547047.1 or WP_084101145.1

93. Phosphatidate transport via ABC system (n-C18:0, periplasm)
   ATP [cytosol] + H2O [cytosol] + 1,2-dioctadecanoyl-sn-glycerol 3-phosphate [cytosol] => ADP [cytosol] + H+ [cytosol] + Phosphate [cytosol] + 1,2-dioctadecanoyl-sn-glycerol 3-phosphate [periplasm]
   Genes: WP_045547047.1 or WP_084101145.1

94. Phosphatidate transport via ABC system (n-C18:1, periplasm)
   ATP [cytosol] + H2O [cytosol] + 1,2-dioctadec-11-enoyl-sn-glycerol 3-phosphate [cytosol] => ADP [cytosol] + H+ [cytosol] + Phosphate [cytosol] + 1,2-dioctadec-11-enoyl-sn-glycerol 3-phosphate [periplasm]
   Genes: WP_045547047.1 or WP_084101145.1

95. Phosphatidylethanolamine transport via ABC system (n-C12:0, periplasm)
   ATP [cytosol] + H2O [cytosol] + Phosphatidylethanolamine (didodecanoyl, n-C12:0) [cytosol] => ADP [cytosol] + H+ [cytosol] + Phosphate [cytosol] + Phosphatidylethanolamine (didodecanoyl, n-C12:0) [periplasm]
   Genes: WP_045547046.1 or WP_045547047.1 or WP_084101145.1

96. Phosphatidylethanolamine transport via ABC system (n-C14:0, periplasm)
   ATP [cytosol] + H2O [cytosol] + Phosphatidylethanolamine (ditetradecanoyl, n-C14:0) [cytosol] => ADP [cytosol] + H+ [cytosol] + Phosphate [cytosol] + Phosphatidylethanolamine (ditetradecanoyl, n-C14:0) [periplasm]
   Genes: WP_045547047.1 or WP_084101145.1

97. Phosphatidylethanolamine transport via ABC system (n-C14:1, periplasm)
   ATP [cytosol] + H2O [cytosol] + Phosphatidylethanolamine (ditetradec-7-enoyl, n-C14:1) [cytosol] => ADP [cytosol] + H+ [cytosol] + Phosphate [cytosol] + Phosphatidylethanolamine (ditetradec-7-enoyl, n-C14:1) [periplasm]
   Genes: WP_045547047.1 or WP_084101145.1

98. Phosphatidylethanolamine transport via ABC system (n-C16:0, periplasm)
   ATP [cytosol] + H2O [cytosol] + Phosphatidylethanolamine (dihexadecanoyl, n-C16:0) [cytosol] => ADP [cytosol] + H+ [cytosol] + Phosphate [cytosol] + Phosphatidylethanolamine (dihexadecanoyl, n-C16:0) [periplasm]
   Genes: WP_045547046.1 or WP_045547047.1 or WP_084101145.1

99. Phosphatidylethanolamine transport via ABC system (n-C16:1, periplasm)
   ATP [cytosol] + H2O [cytosol] + Phosphatidylethanolamine (dihexadec-9enoyl, n-C16:1) [cytosol] => ADP [cytosol] + H+ [cytosol] + Phosphate [cytosol] + Phosphatidylethanolamine (dihexadec-9enoyl, n-C16:1) [periplasm]
   Genes: WP_045547046.1 or WP_045547047.1 or WP_084101145.1

100. Phosphatidylethanolamine transport via ABC system (n-C18:0, periplasm)
   ATP [cytosol] + H2O [cytosol] + Phosphatidylethanolamine (dioctadecanoyl, n-C18:0) [cytosol] => ADP [cytosol] + H+ [cytosol] + Phosphate [cytosol] + Phosphatidylethanolamine (dioctadecanoyl, n-C18:0) [periplasm]
   Genes: WP_045547046.1 or WP_045547047.1 or WP_084101145.1

101. Phosphatidylethanolamine transport via ABC system (n-C18:1, periplasm)
   ATP [cytosol] + H2O [cytosol] + Phosphatidylethanolamine (dioctadec-11-enoyl, n-C18:1) [cytosol] => ADP [cytosol] + H+ [cytosol] + Phosphate [cytosol] + Phosphatidylethanolamine (dioctadec-11-enoyl, n-C18:1) [periplasm]
   Genes: WP_045547046.1 or WP_045547047.1 or WP_084101145.1

102. Phosphatidylglycerol transport via ABC system (n-C12:0, periplasm)
   ATP [cytosol] + H2O [cytosol] + Phosphatidylglycerol (didodecanoyl, n-C12:0) [cytosol] => ADP [cytosol] + H+ [cytosol] + Phosphate [cytosol] + Phosphatidylglycerol (didodecanoyl, n-C12:0) [periplasm]
   Genes: WP_045547047.1 or WP_084101145.1

103. Phosphatidylglycerol transport via ABC system (n-C14:0, periplasm)
   ATP [cytosol] + H2O [cytosol] + Phosphatidylglycerol (ditetradecanoyl, n-C14:0) [cytosol] => ADP [cytosol] + H+ [cytosol] + Phosphate [cytosol] + Phosphatidylglycerol (ditetradecanoyl, n-C14:0) [periplasm]
   Genes: WP_045547047.1 or WP_084101145.1

104. Phosphatidylglycerol transport via ABC system (n-C14:1, periplasm)
   ATP [cytosol] + H2O [cytosol] + Phosphatidylglycerol (ditetradec-7-enoyl, n-C14:1) [cytosol] => ADP [cytosol] + H+ [cytosol] + Phosphate [cytosol] + Phosphatidylglycerol (ditetradec-7-enoyl, n-C14:1) [periplasm]
   Genes: WP_045547047.1 or WP_084101145.1

105. Phosphatidylglycerol transport via ABC system (n-C16:0, periplasm)
   ATP [cytosol] + H2O [cytosol] + Phosphatidylglycerol (dihexadecanoyl, n-C16:0) [cytosol] => ADP [cytosol] + H+ [cytosol] + Phosphate [cytosol] + Phosphatidylglycerol (dihexadecanoyl, n-C16:0) [periplasm]
   Genes: WP_045547047.1 or WP_084101145.1

106. Phosphatidylglycerol transport via ABC system (n-C16:1, periplasm)
   ATP [cytosol] + H2O [cytosol] + Phosphatidylglycerol (dihexadec-9-enoyl, n-C16:1) [cytosol] => ADP [cytosol] + H+ [cytosol] + Phosphate [cytosol] + Phosphatidylglycerol (dihexadec-9-enoyl, n-C16:1) [periplasm]
   Genes: WP_045547047.1 or WP_084101145.1

107. Phosphatidylglycerol transport via ABC system (n-C18:0, periplasm)
   ATP [cytosol] + H2O [cytosol] + Phosphatidylglycerol (dioctadecanoyl, n-C18:0) [cytosol] => ADP [cytosol] + H+ [cytosol] + Phosphate [cytosol] + Phosphatidylglycerol (dioctadecanoyl, n-C18:0) [periplasm]
   Genes: WP_045547047.1 or WP_084101145.1

108. Phosphatidylglycerol transport via ABC system (n-C18:1, periplasm)
   ATP [cytosol] + H2O [cytosol] + Phosphatidylglycerol (dioctadec-11-enoyl, n-C18:1) [cytosol] => ADP [cytosol] + H+ [cytosol] + Phosphate [cytosol] + Phosphatidylglycerol (dioctadec-11-enoyl, n-C18:1) [periplasm]
   Genes: WP_045547047.1 or WP_084101145.1

109. Phosphatidylglycerophosphate transport via ABC system (n-C16:0, periplasm)
   ATP [cytosol] + H2O [cytosol] + Phosphatidylglycerophosphate (dihexadecanoyl, n-C16:0) [cytosol] => ADP [cytosol] + H+ [cytosol] + Phosphate [cytosol] + Phosphatidylglycerophosphate (dihexadecanoyl, n-C16:0) [periplasm]
   Genes: WP_045547046.1 or WP_045547047.1 or WP_084101145.1

110. Protoheme transport via ABC system (periplasm), EC 3.6.3.41
   ATP [cytosol] + H2O [cytosol] + Protoheme [cytosol] => ADP [cytosol] + H+ [cytosol] + Phosphate [cytosol] + Protoheme [periplasm]

111. H+/Propionate symporter (periplasm)
   H+ [periplasm] + Propionate (n-C3:0) [periplasm] => H+ [cytosol] + Propionate (n-C3:0) [cytosol]
   Genes: WP_045547681.1

112. Na+/Propionate symporter (periplasm)
   Sodium [periplasm] + Propionate (n-C3:0) [periplasm] => Sodium [cytosol] + Propionate (n-C3:0) [cytosol]
   Genes: WP_045547681.1

113. L-proline transport via ABC system (periplasm)
   ATP [cytosol] + H2O [cytosol] + L-Proline [periplasm] => ADP [cytosol] + H+ [cytosol] + Phosphate [cytosol] + L-Proline [cytosol]
   Genes: WP_045549085.1 and WP_045549086.1 and WP_052693583.1 and WP_071327100.1 and WP_084101481.1

114. L-proline reversible transport via proton symport (periplasm)
   H+ [periplasm] + L-Proline [periplasm] <=> H+ [cytosol] + L-Proline [cytosol]
   Genes: WP_045550025.1

115. L-Prolinylglycine (Pro-Gly) transport via ABC system (periplasm)
   ATP [cytosol] + H2O [cytosol] + L-Prolinylglycine [periplasm] => ADP [cytosol] + H+ [cytosol] + Phosphate [cytosol] + L-Prolinylglycine [cytosol]
   Genes: WP_045548229.1 and WP_045549309.1 and WP_045549310.1 and WP_045549774.1 and WP_084101182.1

116. Putrescine transport via ABC system (periplasm), EC 3.6.3.31
   ATP [cytosol] + H2O [cytosol] + Putrescine [periplasm] => ADP [cytosol] + H+ [cytosol] + Phosphate [cytosol] + Putrescine [cytosol]
   Genes: WP_052693479.1 or (WP_045547573.1 and WP_045547574.1 and WP_045547575.1 and WP_045547597.1) or (WP_045549280.1 and WP_045549388.1 and WP_045550637.1 and WP_045550638.1)

117. P XYLtpp
   P-methyltoluene [periplasm] <=> P-methyltoluene [cytosol]

118. Pyruvate transport via sodium symport
   Sodium [periplasm] + Pyruvate [periplasm] => Sodium [cytosol] + Pyruvate [cytosol]
   Genes: WP_045547681.1

119. D-ribose transport via ABC system (periplasm), EC 3.6.3.17
   ATP [cytosol] + H2O [cytosol] + D-Ribose [periplasm] => ADP [cytosol] + H+ [cytosol] + Phosphate [cytosol] + D-Ribose [cytosol]
   Genes: WP_045551669.1 or (WP_045547338.1 and WP_045547339.1 and WP_045547360.1) or (WP_045547338.1 and WP_045547360.1 and WP_045548593.1) or (WP_045547338.1 and WP_045547339.1 and WP_045547340.1 and WP_045547360.1)

120. Salmochelin S4 transport via ABC system periplasm
   ATP [cytosol] + H2O [cytosol] + Salmochelin-S4 [cytosol] => ADP [cytosol] + H+ [cytosol] + Phosphate [cytosol] + Salmochelin-S4 [periplasm]
   Genes: WP_045549969.1

121. Shikimate transport in via proton symport (periplasm)
   H+ [periplasm] + Shikimate [periplasm] => H+ [cytosol] + Shikimate [cytosol]
   Genes: WP_045548194.1 or WP_045552139.1

122. Spermidine transport via ABC system (periplasm), EC 3.6.3.31
   ATP [cytosol] + H2O [cytosol] + Spermidine [periplasm] => ADP [cytosol] + H+ [cytosol] + Phosphate [cytosol] + Spermidine [cytosol]
   Genes: WP_045547573.1 and WP_045547574.1 and WP_045547575.1 and WP_045547597.1

123. Sulfoacetate transport via ABC system (periplasm)
   ATP [cytosol] + H2O [cytosol] + Sulfoacetate [periplasm] => ADP [cytosol] + H+ [cytosol] + Phosphate [cytosol] + Sulfoacetate [cytosol]
   Genes: (WP_008357082.1 and WP_045547614.1 and WP_084101648.1) or (WP_045547614.1 and WP_045547616.1 and WP_084101648.1)

124. D Tartrate facilitated transport periplasm
   D-tartrate [periplasm] <=> D-tartrate [cytosol]

125. Taurine transport via ABC system (periplasm), EC 3.6.3.36
   ATP [cytosol] + H2O [cytosol] + Taurine [periplasm] => ADP [cytosol] + H+ [cytosol] + Phosphate [cytosol] + Taurine [cytosol]

126. Thymidine transport in via proton symport (periplasm)
   H+ [periplasm] + Thymidine [periplasm] <=> H+ [cytosol] + Thymidine [cytosol]

127. Toluene transport via diffusion
   Toluene [periplasm] <=> Toluene [cytosol]

128. UHBZ1t LPAREN pp RPAREN
   H+ [periplasm] + 4-Hydroxybenzoate [periplasm] <=> 4-Hydroxybenzoate [cytosol] + H+ [cytosol]
   Genes: WP_045549765.1

129. Uracil transport in via proton symport (periplasm)
   H+ [periplasm] + Uracil [periplasm] => H+ [cytosol] + Uracil [cytosol]
   Genes: WP_045548200.1

130. Urea transport via facilitate diffusion (periplasm)
   Urea [periplasm] <=> Urea [cytosol]
   Genes: WP_045549226.1

131. Uridine transport in via proton symport (periplasm)
   H+ [periplasm] + Uridine [periplasm] <=> H+ [cytosol] + Uridine [cytosol]

132. L-valine transport via ABC system (periplasm)
   ATP [cytosol] + H2O [cytosol] + L-Valine [periplasm] => ADP [cytosol] + H+ [cytosol] + Phosphate [cytosol] + L-Valine [cytosol]
   Genes: (WP_045547604.1 and WP_045549551.1 and WP_045549552.1 and WP_045550343.1 and WP_052693623.1) or (WP_045547604.1 and WP_045549551.1 and WP_045549552.1 and WP_045551759.1 and WP_052693623.1) or (WP_045549550.1 and WP_045549551.1 and WP_045549552.1 and WP_045550220.1 and WP_045551758.1)

133. Vanillateproton symport transport
   H+ [periplasm] + Vanillate [periplasm] <=> H+ [cytosol] + Vanillate [cytosol]
   Genes: WP_045550292.1

134. Vanillinproton symport transport
   H+ [periplasm] + Vanillin [periplasm] <=> H+ [cytosol] + Vanillin [cytosol]
   Genes: WP_045550292.1

135. L-xylulose transport in via proton symport (periplasm)
   H+ [periplasm] + L-Xylulose [periplasm] => H+ [cytosol] + L-Xylulose [cytosol]

136. L-arginine transport via ABC system (periplasm), EC 3.6.3.21
   ATP [cytosol] + H2O [cytosol] + L-Arginine [periplasm] => ADP [cytosol] + L-Arginine [cytosol] + H+ [cytosol] + Phosphate [cytosol]
   Genes: WP_045546940.1 and WP_045549874.1

137. Arginine/agmatine antiport (periplasm)
   Agmatine [cytosol] + L-Arginine [periplasm] <=> L-Arginine [cytosol] + Agmatine [periplasm]
   Genes: WP_084100609.1

138. L-arginine transport out via proton antiport (cytoplasm to periplasm)
   L-Arginine [cytosol] + H+ [periplasm] => H+ [cytosol] + L-Arginine [periplasm]
   Genes: WP_084101410.1

139. L-cysteine uptake via ABC system (periplasm), EC 3.6.3.21
   ATP [cytosol] + H2O [cytosol] + L-Cysteine [periplasm] => ADP [cytosol] + L-Cysteine [cytosol] + H+ [cytosol] + Phosphate [cytosol]
   Genes: WP_045546740.1 and WP_045549817.1 and WP_045550970.1

140. L-cysteine export via facilitated transport
   L-Cysteine [cytosol] => L-Cysteine [periplasm]
   Genes: WP_084101595.1

141. D-arabinose transport via proton symport (periplasm)
   H+ [periplasm] + D Arabinose [periplasm] => H+ [cytosol] + D Arabinose [cytosol]

142. D-arabinose transport via proton antiport (periplasm)
   H+ [periplasm] + D Arabinose [cytosol] => H+ [cytosol] + D Arabinose [periplasm]
   Genes: WP_045551016.1 or WP_071327318.1

143. Glutathione export via ABC system (cytoplasm to periplasm)
   ATP [cytosol] + Reduced glutathione [cytosol] + H2O [cytosol] => ADP [cytosol] + H+ [cytosol] + Phosphate [cytosol] + Reduced glutathione [periplasm]
   Genes: WP_045549969.1

144. Reduced glutathione via ABC system (periplasm)
   ATP [cytosol] + H2O [cytosol] + Reduced glutathione [periplasm] => ADP [cytosol] + Reduced glutathione [cytosol] + H+ [cytosol] + Phosphate [cytosol]
   Genes: (WP_045548242.1 and WP_045549309.1 and WP_045549310.1 and WP_045549777.1) or (WP_045549309.1 and WP_045549310.1 and WP_045549774.1 and WP_045549777.1)

145. L-lysine transport via ABC system (periplasm), EC 3.6.3.21
   ATP [cytosol] + H2O [cytosol] + L-Lysine [periplasm] => ADP [cytosol] + H+ [cytosol] + L-Lysine [cytosol] + Phosphate [cytosol]
   Genes: WP_045546940.1 and WP_045549874.1

146. L-lysine transport out via proton antiport (cytoplasm to periplasm)
   L-Lysine [cytosol] + H+ [periplasm] => H+ [cytosol] + L-Lysine [periplasm]
   Genes: WP_052693616.1 or WP_084101410.1

147. Melibiose transport in via symport (periplasm)
   H+ [periplasm] + Melibiose [periplasm] => H+ [cytosol] + Melibiose [cytosol]
   Genes: WP_045551081.1

148. Melibiose transport in via antiport (periplasm)
   Melibiose [cytosol] + H+ [periplasm] => H+ [cytosol] + Melibiose [periplasm]
   Genes: WP_045550002.1 or WP_045551016.1

149. L-threonine transport via ABC system (periplasm)
   ATP [cytosol] + H2O [cytosol] + L-Threonine [periplasm] => ADP [cytosol] + H+ [cytosol] + Phosphate [cytosol] + L-Threonine [cytosol]
   Genes: (WP_045547604.1 and WP_045549551.1 and WP_045549552.1 and WP_045550343.1 and WP_052693623.1) or (WP_045547604.1 and WP_045549551.1 and WP_045549552.1 and WP_045551759.1 and WP_052693623.1)

150. L-threonine efflux transport via proton antiport (periplasm)
   L-Threonine [cytosol] + H+ [periplasm] => H+ [cytosol] + L-Threonine [periplasm]
   Genes: WP_045548109.1

Genes: WP_045551291.1, WP_045547681.1, WP_045547281.1, WP_045551065.1, WP_045548229.1, WP_045549309.1, WP_045549310.1, WP_045549774.1, WP_084101182.1, WP_045551133.1, WP_045550002.1, WP_045551016.1, WP_045546940.1, WP_045549874.1, WP_084100609.1, WP_084101410.1, WP_045548082.1, WP_045547397.1, WP_045548877.1, WP_045551345.1, WP_008357082.1, WP_045547614.1, WP_084101648.1, WP_045547616.1, WP_084100670.1, WP_045547888.1, WP_045550025.1, WP_045546740.1, WP_045549817.1, WP_045550970.1, WP_084101595.1, WP_071327318.1, WP_045548075.1, WP_045547640.1, WP_045549868.1, WP_045549969.1, WP_045548266.1, WP_045546790.1, WP_045548368.1, WP_045550824.1, WP_052693479.1, WP_045547338.1, WP_045547360.1, WP_045548593.1, WP_045547339.1, WP_045547340.1, WP_052694029.1, WP_045550458.1, WP_045551627.1, WP_045550135.1, WP_045549226.1, WP_045548242.1, WP_045549777.1, WP_071327002.1, WP_084101562.1, WP_045549085.1, WP_045549086.1, WP_052693583.1, WP_071327100.1, WP_084101481.1, WP_045547604.1, WP_045549551.1, WP_045549552.1, WP_045550343.1, WP_052693623.1, WP_045551759.1, WP_045549550.1, WP_045550220.1, WP_045551758.1, WP_045547721.1, WP_052693616.1, WP_045551081.1, WP_045547090.1, WP_045547047.1, WP_084101145.1, WP_045547046.1, WP_045547573.1, WP_045547574.1, WP_045547575.1, WP_045547597.1, WP_045549280.1, WP_045549388.1, WP_045550637.1, WP_045550638.1, WP_045551669.1, WP_045548194.1, WP_045552139.1, WP_045548109.1, WP_045549765.1, WP_045548200.1, WP_045550292.1